Campylobacter mucosalis CCUG 21559
==================================

Carbohydrate-active enzymes of this genome, by CAZy family (locus or protein name [GenBank protein]).
Taxonomy ID: 1032067
Lineage: cellular organisms; Bacteria; Pseudomonadati; Campylobacterota; Epsilonproteobacteria; Campylobacterales; Campylobacteraceae; Campylobacter; Campylobacter mucosalis
Glycoside Hydrolases (GH) in 3 proteins; GlycosylTransferases (GT) in 33 proteins; Carbohydrate Esterases (CE) in 1 proteins; Carbohydrate-Binding Modules (CBM) in 1 proteins

GH3
  CMUC_1322 [QCD45087.1]
GH23
  CMUC_1024 (SlT) [QCD44807.1]
GH23+CBM50+CBM50
  CMUC_1004 (MltD) [QCD44787.1]
GT2
  CMUC_1589 [QCD45339.1]
  CMUC_0697 [QCD44494.1]
  CMUC_1599 [QCD45349.1]
  CMUC_0702 [QCD44499.1]
  CMUC_0716 (PglI) [QCD44513.1]
  CMUC_0234 [QCD44049.1]
  CMUC_1596 [QCD45346.1]
  CMUC_1598 [QCD45348.1]
  CMUC_1965 [QCD45704.1]
GT4
  CMUC_0717 (Pglh1) [QCD44514.1]
  CMUC_0250 [QCD44065.1]
  CMUC_0718 (Pglh2) [QCD44515.1]
  CMUC_0695 [QCD44492.1]
  CMUC_0700 [QCD44497.1]
  CMUC_0722 (PglA) [QCD44519.1]
  CMUC_1588 [QCD45338.1]
  CMUC_0719 (PglJ) [QCD44516.1]
GT9
  CMUC_0701 (WaaQ) [QCD44498.1]
  CMUC_0704 (WaaC) [QCD44501.1]
  CMUC_0251 (WaaF) [QCD44066.1]
GT11
  CMUC_1600 [QCD45350.1]
GT19
  CMUC_0155 (LpxB) [QCD43974.1]
GT25
  CMUC_0715 [QCD44512.1]
GT28
  CMUC_1435 (MurG) [QCD45199.1]
GT30
  CMUC_1744 (KdtA) [QCD45493.1]
GT42
  CMUC_1594 (CstI) [QCD45344.1]
GT51
  CMUC_1719 (PbpA) [QCD45468.1]
  CMUC_1149 (PbpB) [QCD44923.1]
GT66
  CMUC_0721 (PglB) [QCD44518.1]
GT119
  CMUC_1768 (RodA) [QCD45516.1]
  CMUC_1434 (FtsW) [QCD45198.1]
GT121
  CMUC_0694 [QCD44491.1]
GTnc
  CMUC_1597 [QCD45347.1]
CE11
  CMUC_0488 (LpxC) [QCD44300.1]